Molybdopterin biosynthesis in Roseobacter cerasinus

Class: Cofactor biosynthesis. Proteins placed by automatic annotation (unreviewed entries).

Member: molybdopterin synthase (EC 2.8.1.12). Genes: moaE (So717_24760, A0A640VR77)
  2 [molybdopterin-synthase sulfur-carrier protein]-C-terminal-Gly-aminoethanethioate + cyclic pyranopterin phosphate + H2O = molybdopterin + 2 [molybdopterin-synthase sulfur-carrier protein]-C-terminal Gly-Gly + 2 H(+) [RHEA:26333]
Member: molybdopterin molybdotransferase (EC 2.10.1.1). Genes: So717_34200 (A0A640VUY4), So717_39660 (A0A640VVM2)
  adenylyl-molybdopterin + molybdate = Mo-molybdopterin + AMP + H(+) [RHEA:35047]
Member: GTP 3',8-cyclase (EC 4.1.99.22). Genes: moaA (So717_30340, A0A640VW26)
  GTP + AH2 + S-adenosyl-L-methionine = (8S)-3',8-cyclo-7,8-dihydroguanosine 5'-triphosphate + 5'-deoxyadenosine + L-methionine + A + H(+) [RHEA:49576]
Member: cyclic pyranopterin monophosphate synthase (EC 4.6.1.17). Genes: moaC (So717_34210, A0A640VTF2)
  (8S)-3',8-cyclo-7,8-dihydroguanosine 5'-triphosphate = cyclic pyranopterin phosphate + diphosphate [RHEA:49580]
Other members. Genes: So717_16900 (A0A640VQB5), moaB (So717_39820, A0A640VW24)
